# Cardiac muscle contraction - Podarcis raffonei (Aeolian wall lizard)
KEGG pathway praf04260
Organism: Podarcis raffonei (Aeolian wall lizard) (Eukaryotes > Animals > Reptiles > Squamata)
The steps and any description are KEGG's general ones. This genome's genes are matched to them by orthology.
Class: Organismal Systems > Circulatory system

Interactions and regulation (reference wiring, genes placed by orthology)
- The complex of TRDN + ASPH + RYR2 binds CASQ2.
- TRDN binds HRC.
- HRC binds ATP2A1/ATP2A2/128403204 [ATP2A].
- Calcium cation binds TNNC1.
- TNNC1 binds TNNI3 and TNNT2.
- TNNI3 binds TNNT2.
- TNNI3 dissociates from ACTC1/128404051 [ACTC1]/128413908 [ACTC1].
- TNNT2 binds TPM1 group (TPM1, TPM2, TPM3, TPM4).
- TPM1 group binds ACTC1/128404051 [ACTC1]/128413908 [ACTC1].
- ACTC1/128404051 [ACTC1]/128413908 [ACTC1] binds MYL2 group (MYL2, MYL3, MYL4, 128419954 [MYL2]).
- Calcium cation dissociates from TNNC1.
- TNNI3 binds ACTC1/128404051 [ACTC1]/128413908 [ACTC1].
- TNNT2 binds TNNC1.
- ACTC1/128404051 [ACTC1]/128413908 [ACTC1] dissociates from MYL2 group.

Genes
- 128419497: ubiquinol-cytochrome c reductase iron-sulfur subunit [K00411; EC 7.1.1.8]
- 128416936: ubiquinol-cytochrome c reductase cytochrome c1 subunit [K00413]
- 128408345: cytochrome b-c1 complex subunit 1, mitochondrial [K00414]
- 128402133: cytochrome b-c1 complex subunit 2, mitochondrial [K00415]
- 128415833: cytochrome b-c1 complex subunit 6, mitochondrial isoform X1 [K00416]
- 128417217: ubiquinol-cytochrome c reductase subunit 7 [K00417]
- 128403592: ubiquinol-cytochrome c reductase subunit 8 [K00418]
- 128403490: ubiquinol-cytochrome c reductase subunit 9 [K00419]
- 128405924: ubiquinol-cytochrome c reductase subunit 10 [K00420]
- ASPH (128417419): aspartate beta-hydroxylase [K00476; EC 1.14.11.16]
- FXYD2 (128403011): sodium/potassium-transporting ATPase subunit gamma [K01538]
- 128403225: sodium/potassium-transporting ATPase subunit alpha-2-like [K01539; EC 7.2.2.13]
- 128403590: sodium/potassium-transporting ATPase subunit alpha-2 [K01539; EC 7.2.2.13]
- ATP1A1 (128404684): sodium/potassium-transporting ATPase subunit alpha-1 [K01539; EC 7.2.2.13]
- ATP1A3 (128418335): sodium/potassium-transporting ATPase subunit alpha-3 [K01539; EC 7.2.2.13]
- ATP1B2 (128399327): sodium\/potassium-transporting ATPase subunit beta-2 [K01540]
- ATP1B1 (128412792): sodium\/potassium-transporting ATPase subunit beta-1 [K01540]
- ATP1B3 (128414611): sodium\/potassium-transporting ATPase subunit beta-3 [K01540]
- 128420886: cytochrome c oxidase subunit 5a [K02264]
- 128413902: cytochrome c oxidase subunit 5B, mitochondrial-like [K02265]
- 128420111: cytochrome c oxidase subunit 5B, mitochondrial [K02265]
- 128400934: cytochrome c oxidase subunit 6A, mitochondrial [K02266]
- 128417194: cytochrome c oxidase subunit 6c [K02268]
- COX7A2L (128411195): cytochrome c oxidase subunit 7A-related protein, mitochondrial isoform X1 [K02270]
- 128420190: cytochrome c oxidase subunit 7A2, mitochondrial [K02270]
- 128423411: cytochrome c oxidase subunit 7c [K02272]
- CACNA1C (128422166): voltage-dependent L-type calcium channel subunit alpha-1C isoform X1 [K04850]
- CACNA1D (128408307): voltage-dependent L-type calcium channel subunit alpha-1D isoform X1 [K04851]
- CACNA1F (128404904): voltage-dependent L-type calcium channel subunit alpha-1F isoform X1 [K04853]
- CACNA1S (128415973): voltage-dependent L-type calcium channel subunit alpha-1S [K04857]
- CACNA2D1 (128422826): voltage-dependent calcium channel alpha-2/delta-1 [K04858]
- CACNA2D2 (128408142): voltage-dependent calcium channel alpha-2/delta-2 [K04859]
- CACNA2D3 (128408313): voltage-dependent calcium channel alpha-2/delta-3 [K04860]
- CACNA2D4 (128422469): voltage-dependent calcium channel alpha-2/delta-4 [K04861]
- CACNB1 (128398635): voltage-dependent calcium channel beta-1 [K04862]
- CACNB2 (128398413): voltage-dependent calcium channel beta-2 [K04863]
- CACNB4 (128422665): voltage-dependent calcium channel beta-4 [K04865]
- CACNG1 (128407241): voltage-dependent calcium channel gamma-1 [K04866]
- CACNG2 (128421625): voltage-dependent calcium channel gamma-2 [K04867]
- CACNG3 (128402086): voltage-dependent calcium channel gamma-3 [K04868]
- CACNG4 (128407240): voltage-dependent calcium channel gamma-4 [K04869]
- CACNG5 (128407244): voltage-dependent calcium channel gamma-5 [K04870]
- CACNG6 (128399781): voltage-dependent calcium channel gamma-6 [K04871]
- CACNG7 (128399914): voltage-dependent calcium channel gamma-7 [K04872]
- CACNG8 (128399780): voltage-dependent calcium channel gamma-8 [K04873]
- RYR2 (128410851): ryanodine receptor 2 [K04962]
- SLC9A1 (128418685): solute carrier family 9 (sodium/hydrogen exchanger), member 1 [K05742]
- 128403297: solute carrier family 8 (sodium/calcium exchanger) [K05849]
- SLC8A1 (128411295): solute carrier family 8 (sodium/calcium exchanger) [K05849]
- SLC8A3 (128412032): solute carrier family 8 (sodium/calcium exchanger) [K05849]
- SLC8A2 (128418235): solute carrier family 8 (sodium/calcium exchanger) [K05849]
- ATP2A1 (128399531): P-type Ca2+ transporter type 2A [K05853; EC 7.2.2.10]
- 128403204: P-type Ca2+ transporter type 2A [K05853; EC 7.2.2.10]
- ATP2A2 (128404429): P-type Ca2+ transporter type 2A [K05853; EC 7.2.2.10]
- TNNC1 (128408205): troponin C, slow skeletal and cardiac muscles [K05865]
- TPM3 (128403701): tropomyosin 3 [K09290]
- MYL2 (128419950): myosin regulatory light chain 2 [K10351]
- 128419954: myosin regulatory light chain 2 [K10351]
- TPM1 (128402099): tropomyosin alpha-1 chain isoform X1 [K10373]
- TPM2 (128423147): tropomyosin 2 [K10374]
- TPM4 (128405593): tropomyosin 4 [K10375]
- SLC9A6 (128406699): solute carrier family 9 (sodium/hydrogen exchanger), member 6/7 [K12041]
- SLC9A7 (128411730): solute carrier family 9 (sodium/hydrogen exchanger), member 6/7 [K12041]
- TNNI3 (128400990): troponin I, cardiac muscle [K12044]
- TNNT2 (128416229): troponin T, cardiac muscle [K12045]
- 128404051: actin, alpha cardiac muscle 1-like [K12314]
- ACTC1 (128410322): actin, alpha cardiac muscle 1 [K12314]
- 128413908: actin, alpha cardiac muscle 1 [K12314]
- MYL3 (128423975): myosin light chain 3 [K12749]
- MYL4 (128399892): myosin light chain 4 [K12750]
- CASQ2 (128404947): calsequestrin 2 [K23445]
- TRDN (128411574): triadin [K23449]
- HRC (128400519): sarcoplasmic reticulum histidine-rich calcium-binding protein [K23450]
